A KEGG organism pathway
Organism: Meiothermus ruber DSM 1279 (Prokaryotes > Bacteria > Deinococcota > Meiothermus)
Projected from a reference pathway through KEGG orthologs, so not all of it need apply to this organism.

## Reaction sequence 1 (genes listed for only part of it)
(1) Acetyl-CoA => Pyruvate. 2 Reduced ferredoxin + Acetyl-CoA + CO2 + 2 H+ <=> 2 Oxidized ferredoxin + Pyruvate + CoA (R01196, EC 1.2.7.11). Catalysed by 2-oxoglutarate/2-oxoacid ferredoxin oxidoreductase subunit alpha: K649_05290; 2-oxoglutarate/2-oxoacid ferredoxin oxidoreductase subunit beta: K649_05285.
(2) Pyruvate => Phosphoenolpyruvate. ATP + Pyruvate + H2O <=> AMP + Phosphoenolpyruvate + Orthophosphate (R00199, EC 2.7.9.2). Catalysed by pyruvate, water dikinase: K649_09655.
(3) Phosphoenolpyruvate => Oxaloacetate. Orthophosphate + Oxaloacetate <=> H2O + Phosphoenolpyruvate + CO2 (R00345, EC 4.1.1.31). Catalysed by phosphoenolpyruvate carboxylase: K649_04610.
(4) Oxaloacetate => (S)-Malate. (S)-Malate + NAD+ <=> Oxaloacetate + NADH + H+ (R00342, EC 1.1.1.37). Catalysed by malate dehydrogenase: K649_04530.
(5) (S)-Malate <=> Fumarate. (S)-Malate <=> Fumarate + H2O (R01082, EC 4.2.1.2). Catalysed by fumarate hydratase, class II: fumC (K649_14420).
(6) Fumarate <=> Succinate. Quinone + Succinate <=> Hydroquinone + Fumarate (R02164, EC 1.3.5.1). Catalysed by succinate dehydrogenase flavoprotein subunit: sdhA (K649_09885); succinate dehydrogenase iron-sulfur subunit: K649_09880.
(7) Succinate => Succinyl-CoA. ATP + Succinate + CoA <=> ADP + Orthophosphate + Succinyl-CoA (R00405, EC 6.2.1.5). Catalysed by succinyl-CoA synthetase alpha subunit: K649_06490; succinyl-CoA synthetase beta subunit: sucC (K649_06495).
(8) Succinyl-CoA => 2-Oxoglutarate. 2 Reduced ferredoxin + Succinyl-CoA + CO2 + 2 H+ <=> 2 Oxidized ferredoxin + 2-Oxoglutarate + CoA (R01197, EC 1.2.7.11, 1.2.7.3). Catalysed by 2-oxoglutarate/2-oxoacid ferredoxin oxidoreductase subunit alpha: K649_05290; 2-oxoglutarate/2-oxoacid ferredoxin oxidoreductase subunit beta: K649_05285.
(9) 2-Oxoglutarate => Isocitrate. Isocitrate + NADP+ <=> 2-Oxoglutarate + CO2 + NADPH + H+ (R00267, EC 1.1.1.42). Catalysed by isocitrate dehydrogenase: K649_05315, K649_15035.
(10) Isocitrate => cis-Aconitate. Isocitrate <=> cis-Aconitate + H2O (R01900, EC 4.2.1.3). Catalysed by aconitate hydratase: K649_05780.
(11) cis-Aconitate => Citrate. Citrate <=> cis-Aconitate + H2O (R01325, EC 4.2.1.3). Catalysed by aconitate hydratase: K649_05780.
(12) Citrate => (3S)-Citryl-CoA. Reaction R01322. No gene is listed for this step.
(13) (3S)-Citryl-CoA => Oxaloacetate + Acetyl-CoA. Reaction R00354. No gene is listed for this step.

## Further reactions
- Acetyl-CoA => Malonyl-CoA. ATP + Acetyl-CoA + HCO3- <=> ADP + Orthophosphate + Malonyl-CoA (R00742, EC 6.4.1.2). Catalysed by acetyl-CoA carboxylase, biotin carboxylase subunit: K649_14840; acetyl-CoA carboxylase carboxyl transferase subunit alpha: K649_11530; acetyl-CoA carboxylase carboxyl transferase subunit beta: K649_11535; acetyl-CoA carboxylase biotin carboxyl carrier protein: K649_14845.
- (S)-Methylmalonyl-CoA => (R)-Methylmalonyl-CoA. (R)-Methylmalonyl-CoA <=> (S)-Methylmalonyl-CoA (R02765, EC 5.1.99.1). Catalysed by methylmalonyl-CoA/ethylmalonyl-CoA epimerase: K649_10790.
- (R)-Methylmalonyl-CoA <=> Succinyl-CoA (R00833, EC 5.4.99.2). Catalysed by methylmalonyl-CoA mutase, N-terminal domain: K649_04290, K649_03140; methylmalonyl-CoA mutase, C-terminal domain: K649_14690.
- Acetoacetyl-CoA => Acetyl-CoA. 2 Acetyl-CoA <=> CoA + Acetoacetyl-CoA (R00238, EC 2.3.1.9). Catalysed by acetyl-CoA C-acetyltransferase: K649_12975.
- 10-Formyltetrahydrofolate => 5,10-Methenyltetrahydrofolate. 5,10-Methenyltetrahydrofolate + H2O <=> 10-Formyltetrahydrofolate + H+ (R01655, EC 3.5.4.9). Catalysed by methylenetetrahydrofolate dehydrogenase (NADP+) / methenyltetrahydrofolate cyclohydrolase: K649_10675.
- 5,10-Methenyltetrahydrofolate => 5,10-Methylenetetrahydrofolate. 5,10-Methylenetetrahydrofolate + NADP+ <=> 5,10-Methenyltetrahydrofolate + NADPH (R01220, EC 1.5.1.5). Catalysed by methylenetetrahydrofolate dehydrogenase (NADP+) / methenyltetrahydrofolate cyclohydrolase: K649_10675.
- 5,10-Methylenetetrahydrofolate => 5-Methyltetrahydrofolate. 5-Methyltetrahydrofolate + NAD+ <=> 5,10-Methylenetetrahydrofolate + NADH + H+ (R07168, EC 1.5.1.54). Catalysed by methylenetetrahydrofolate reductase (NADH): K649_02035.
- Acetate => Acetyl-CoA. ATP + Acetate + CoA <=> AMP + Diphosphate + Acetyl-CoA (R00235, EC 6.2.1.1). Catalysed by acetyl-CoA synthetase: K649_06160, K649_06165, K649_06170, K649_11425.

Name of this pathway: Carbon fixation pathways in prokaryotes - Meiothermus ruber DSM 1279
KEGG pathway mre00720
Class: Metabolism > Energy metabolism

Carbon fixation is an important pathway for autotrophs living in various environments. Plants and cyanobacteria fix CO2 as organic compounds using solar energy mainly by the reductive pentose phosphate cycle (also called Calvin cycle, Calvin-Benson cycle, or Calvin-Benson-Bassham cycle). There are, at least, five additional carbon fixation pathways known to exist in autotrophic bacteria and archaea, which differ in reducing compounds, energy source, and oxygen sensitivity of enzymes. (i) The reductive citric acid cycle (Arnon-Buchanan cycle) is found in microaerophiles and anaerobes, such as green sulfur bacteria. In one complete turn of this cycle, four molecules of CO2 are fixed by the enzymes that are sensitive to oxygen, resulting in the production of one molecule of oxaloacetate, which is itself an intermediate of the cycle. (ii) The reductive acetyl-CoA pathway (Wood-Ljungdahl pathway) is found in strictly anaerobic bacteria and archaea (Proteobacteria, Planctomycetes, Spirochaetes, and Euryarchaeota), some of which are methane-forming. A bifunctional enzyme, carbon monoxide dehydrogenase/acetyl-CoA synthase, catalyzes the reactions from CO2 to CO and from CO2 to a methyl group, and then to generate acetyl-CoA. (iii) The 3-hydroxypropionate bicycle is found in some green non-sulphur bacteria of the family Chloroflexaceae. In one complete turn of this bicycle, three molecules of bicarbonate are converted into one molecule of pyruvate. In addition, this bicycle provides the secondary benefit of useful intermediates for biosynthesis: acetyl-CoA, glyoxylate, and succinyl-CoA. (iv) The hydroxypropionate-hydroxybutyrate cycle is found in aerobic Crenarchaeota, Acidianus, Metallosphaera, and Sulfolobales. Some of the intermediates and the carboxylation reactions are the same as in the 3-hydroxypropionate bicycle. One complete turn of this cycle generates two molecules of acetyl-CoA, one of which is reutilized in the the cycle and the other is removed for cell material biosynthesis. (v) The dicarboxylate-hydroxybutyrate cycle was named after its intermediates: succinate (a kind of dicarboxylate) and hydroxybutyrate. This cycle has been found only in Ignicoccus hospitals, a strictly anaerobic hyperthermophilic archaea. Recent genome study suggests that this cycle may exist in Desulfurococcales (to which Ignicoccus belongs) and Thermoproteales (a taxon close to the origin of archaea). The first half of the cycle, from acetyl-CoA to succinate-CoA, corresponds to the reductive citric acid cycle and the latter half of the cycle, from succinate-CoA to two molecules of acetyl-CoA, corresponds to the hydroxypropionate-hydroxybutyrate cycle.
